Pyrroloquinoline quinone biosynthesis in Sinobacterium caligoides

Class: Cofactor biosynthesis. Proteins placed by automatic annotation (unreviewed entries).

Member: pyrroloquinoline-quinone synthase (EC 1.3.3.11). Genes: pqqC (EDC56_0557, A0A3N2E0D8)
  6-(2-amino-2-carboxyethyl)-7,8-dioxo-1,2,3,4,7,8-hexahydroquinoline-2,4-dicarboxylate + 3 O2 = pyrroloquinoline quinone + 2 H2O2 + 2 H2O + H(+) [RHEA:10692]
Member: PqqA peptide cyclase (EC 1.21.98.4). Genes: pqqE (EDC56_0558, A0A3N2DYU2)
  [PQQ precursor protein] + S-adenosyl-L-methionine = E-Y cross-linked-[PQQ precursor protein] + 5'-deoxyadenosine + L-methionine + H(+) [RHEA:56836]
Other members. Genes: pqqB (EDC56_0560, A0A3N2DYY1), EDC56_0559 (A0A3N2DZ44)
